Pathway: Ribosome biogenesis in eukaryotes - Anastrepha ludens (Mexican fruit fly)
KEGG pathway alud03008
Organism: Anastrepha ludens (Mexican fruit fly) (Eukaryotes > Animals > Insects > Diptera)
Genes are placed on KEGG's reference pathway by orthology. The organism may not use every step.
Class: Genetic Information Processing > Translation

[Genes]
- CkIIbeta (128858176): casein kinase II subunit beta isoform X1 [K03115]
- CkIIalpha (128866419): casein kinase II subunit alpha isoform X1 [K03097; EC 2.7.11.1]
- Mat89Ba (128868450): nucleolar protein 6 isoform X1 [K14544]
- 128859380: ribosomal RNA-processing protein 7 homolog A [K14545]
- 128868442: WD repeat-containing protein 43 [K14546]
- l(3)72Dn (128862494): U3 small nucleolar RNA-associated protein 4 homolog [K14548]
- 128856670: U3 small nucleolar RNA-associated protein 15 homolog [K14549]
- l(2)k09022 (128862854): HEAT repeat-containing protein 1 homolog [K14550]
- l(2)05287 (128865157): WD repeat-containing protein 75 [K14552]
- wcd (128866819): U3 small nucleolar RNA-associated protein 18 homolog [K14553]
- 128854916: WD repeat-containing protein 36 [K14554]
- 128867485: transducin beta-like protein 3 [K14555]
- 128862417: WD repeat-containing protein 3 [K14556]
- 128858319: uncharacterized protein LOC128858319 [K14557]
- 128866226: periodic tryptophan protein 2 homolog [K14558]
- 128862860: U3 small nucleolar ribonucleoprotein protein MPP10 [K14559]
- 128866759: U3 small nucleolar ribonucleoprotein protein IMP3 [K14560]
- 128856944: brix domain-containing protein ZK795.3 [K14561]
- Fib (128868525): rRNA 2'-O-methyltransferase fibrillarin [K14563; EC 2.1.1.-]
- Nop56 (128854844): nucleolar protein 56 [K14564]
- nop5 (128863454): nucleolar protein 58 [K14565]
- hoip (128861585): NHP2-like protein 1 homolog [K12845]
- Nop60B (128866428): H/ACA ribonucleoprotein complex subunit 4 [K11131; EC 5.4.99.-]
- NHP2 (128862078): H/ACA ribonucleoprotein complex subunit 2-like protein [K11129]
- Gar1 (128868815): probable H/ACA ribonucleoprotein complex subunit 1 [K11128]
- Nop10 (128868912): H/ACA ribonucleoprotein complex subunit 3 [K11130]
- Bka (128863108): rRNA-processing protein FCF1 homolog [K14566]
- 128861117: U3 small nucleolar RNA-associated protein 14 homolog A [K14567]
- drosha (128868796): ribonuclease 3 [K03685; EC 3.1.26.3]
- 128859106: ribosomal RNA small subunit methyltransferase NEP1 [K14568; EC 2.1.1.260]
- 128860311: ribosome biogenesis protein BMS1 homolog [K14569]
- l(1)G0020 (128857785): RNA cytidine acetyltransferase [K14521; EC 2.3.1.-]
- Rtc1 (128856661): probable RNA 3'-terminal phosphate cyclase-like protein [K11108]
- Pop1 (128860113): ribonucleases P/MRP protein subunit POP1 [K01164; EC 3.1.26.5]
- Pop4 (128862030): ribonuclease P protein subunit p29 [K03538; EC 3.1.26.5]
- Pop5 (128860565): ribonuclease P/MRP protein subunit POP5 [K03537; EC 3.1.26.5]
- Rpp25 (128866174): ribonuclease P protein subunit p25 [K14525; EC 3.1.26.5]
- Rpp20 (128858574): ribonuclease P protein subunit p20 [K14527; EC 3.1.26.5]
- Rpp30 (128864115): ribonuclease P protein subunit p30 [K03539; EC 3.1.26.5]
- 128855515: RNA exonuclease 1 homolog isoform X1 [K14570; EC 3.1.-.-]
- prage (128857915): putative exonuclease GOR isoform X1 [K14570; EC 3.1.-.-]
- Rexo5 (128861409): RNA exonuclease 5 [K14570; EC 3.1.-.-]
- 128854827: probable oligoribonuclease [K13288; EC 3.1.-.-]
- pcm (128857824): 5'-3' exoribonuclease 1 isoform X1 [K12618; EC 3.1.13.-]
- Rat1 (128871614): 5'-3' exoribonuclease 2 homolog [K12619; EC 3.1.13.-]
- Non1 (128866668): nucleolar GTP-binding protein 1 [K06943]
- Ns2 (128866776): nucleolar GTP-binding protein 2 [K14537]
- Ns1 (128871902): guanine nucleotide-binding protein-like 3 homolog [K14538]
- smid (128861548): nuclear valosin-containing protein-like isoform X1 [K14571]
- 128868118: midasin [K14572]
- 128865786: RNA-binding protein 28 [K14573]
- 128856922: RNA-binding protein NOB1 [K11883]
- Ran (128859365): GTP-binding nuclear protein Ran [K07936]
- emb (128862883): exportin-1 [K14290]
- Nmd3 (128858900): 60S ribosomal export protein NMD3 [K07562]
- sbr (128859322): nuclear RNA export factor 1 [K14284]
- Nxt1 (128867414): NTF2-related export protein [K14285]
- eIF6 (128866068): eukaryotic translation initiation factor 6 [K03264]
- Sbds (128859843): ribosome maturation protein SBDS [K14574]
- 128861844: elongation factor-like GTPase 1 [K14536; EC 3.6.5.-]
- Ns3 (128859032): large subunit GTPase 1 homolog [K14539; EC 3.6.1.-]
- 128862894: ribosome biogenesis protein SPATA5 [K14575]
- Ak6 (128866825): adenylate kinase isoenzyme 6 homolog [K18532; EC 2.7.4.3]
- RIOK1 (128860106): serine/threonine-protein kinase RIO1 [K07178; EC 2.7.11.1]
- RIOK2 (128864292): uncharacterized protein LOC128864292 [K07179; EC 2.7.11.1]
- 128870528: small subunit ribosomal RNA [K01979]
- 128870529: small subunit ribosomal RNA [K01979]
- 128870530: small subunit ribosomal RNA [K01979]
- 128870532: small subunit ribosomal RNA [K01979]
- 128870533: small subunit ribosomal RNA [K01979]
- 128870648: small subunit ribosomal RNA [K01979]
- 128870650: small subunit ribosomal RNA [K01979]
- 128870651: small subunit ribosomal RNA [K01979]
- 128870652: small subunit ribosomal RNA [K01979]
- 128870654: small subunit ribosomal RNA [K01979]
- 128870655: small subunit ribosomal RNA [K01979]
- 128870656: small subunit ribosomal RNA [K01979]
- 128870657: small subunit ribosomal RNA [K01979]
- 128870707: small subunit ribosomal RNA [K01979]
- 128870709: small subunit ribosomal RNA [K01979]
- 128870710: small subunit ribosomal RNA [K01979]
- 128870711: small subunit ribosomal RNA [K01979]
- 128870713: small subunit ribosomal RNA [K01979]
- 128870714: small subunit ribosomal RNA [K01979]
- 128870715: small subunit ribosomal RNA [K01979]
- 128870716: small subunit ribosomal RNA [K01979]
- 128870717: small subunit ribosomal RNA [K01979]
- 128870718: small subunit ribosomal RNA [K01979]
- 128870719: small subunit ribosomal RNA [K01979]
- 128870720: small subunit ribosomal RNA [K01979]
- 128870721: small subunit ribosomal RNA [K01979]
- 128870722: small subunit ribosomal RNA [K01979]
- 128870724: small subunit ribosomal RNA [K01979]
- 128870725: small subunit ribosomal RNA [K01979]
- 128870726: small subunit ribosomal RNA [K01979]
- 128870727: small subunit ribosomal RNA [K01979]
- 128870728: small subunit ribosomal RNA [K01979]
- 128870729: small subunit ribosomal RNA [K01979]
- 128870730: small subunit ribosomal RNA [K01979]
- 128870766: small subunit ribosomal RNA [K01979]
- 128870767: small subunit ribosomal RNA [K01979]
- 128870768: small subunit ribosomal RNA [K01979]
- 128870769: small subunit ribosomal RNA [K01979]
- 128870770: small subunit ribosomal RNA [K01979]
- 128870772: small subunit ribosomal RNA [K01979]
- 128870774: small subunit ribosomal RNA [K01979]
- 128870775: small subunit ribosomal RNA [K01979]
- 128870776: small subunit ribosomal RNA [K01979]
- 128870777: small subunit ribosomal RNA [K01979]
- 128870778: small subunit ribosomal RNA [K01979]
- 128870779: small subunit ribosomal RNA [K01979]
- 128870780: small subunit ribosomal RNA [K01979]
- 128870781: small subunit ribosomal RNA [K01979]
- 128870783: small subunit ribosomal RNA [K01979]
- 128870784: small subunit ribosomal RNA [K01979]
- 128870786: small subunit ribosomal RNA [K01979]
- 128870787: small subunit ribosomal RNA [K01979]
- 128870788: small subunit ribosomal RNA [K01979]
- 128870826: small subunit ribosomal RNA [K01979]
- 128870827: small subunit ribosomal RNA [K01979]
- 128870828: small subunit ribosomal RNA [K01979]
- 128870829: small subunit ribosomal RNA [K01979]
- 128870830: small subunit ribosomal RNA [K01979]
- 128870831: small subunit ribosomal RNA [K01979]
- 128870833: small subunit ribosomal RNA [K01979]
- 128870834: small subunit ribosomal RNA [K01979]
- 128870835: small subunit ribosomal RNA [K01979]
- 128870836: small subunit ribosomal RNA [K01979]
- 128870837: small subunit ribosomal RNA [K01979]
- 128870839: small subunit ribosomal RNA [K01979]
- 128870840: small subunit ribosomal RNA [K01979]
- 128870841: small subunit ribosomal RNA [K01979]
- 128870842: small subunit ribosomal RNA [K01979]
- 128870843: small subunit ribosomal RNA [K01979]
- 128870845: small subunit ribosomal RNA [K01979]
- 128870846: small subunit ribosomal RNA [K01979]
- 128870847: small subunit ribosomal RNA [K01979]
- 128870878: small subunit ribosomal RNA [K01979]
- 128870879: small subunit ribosomal RNA [K01979]
- 128870880: small subunit ribosomal RNA [K01979]
- 128870881: small subunit ribosomal RNA [K01979]
- 128870882: small subunit ribosomal RNA [K01979]
- 128870883: small subunit ribosomal RNA [K01979]
- 128870884: small subunit ribosomal RNA [K01979]
- 128870885: small subunit ribosomal RNA [K01979]
- 128870887: small subunit ribosomal RNA [K01979]
- 128870888: small subunit ribosomal RNA [K01979]
- 128870889: small subunit ribosomal RNA [K01979]
- 128870890: small subunit ribosomal RNA [K01979]
- 128870891: small subunit ribosomal RNA [K01979]
- 128870892: small subunit ribosomal RNA [K01979]
- 128870893: small subunit ribosomal RNA [K01979]
- 128870894: small subunit ribosomal RNA [K01979]
- 128870895: small subunit ribosomal RNA [K01979]
- 128870921: small subunit ribosomal RNA [K01979]
- 128870922: small subunit ribosomal RNA [K01979]
- 128870923: small subunit ribosomal RNA [K01979]
- 128870924: small subunit ribosomal RNA [K01979]
- 128870926: small subunit ribosomal RNA [K01979]
- 128870927: small subunit ribosomal RNA [K01979]
- 128870928: small subunit ribosomal RNA [K01979]
- 128870929: small subunit ribosomal RNA [K01979]
- 128870930: small subunit ribosomal RNA [K01979]
- 128870931: small subunit ribosomal RNA [K01979]
- 128870960: small subunit ribosomal RNA [K01979]
- 128870961: small subunit ribosomal RNA [K01979]
- 128870962: small subunit ribosomal RNA [K01979]
- 128870964: small subunit ribosomal RNA [K01979]
- 128870965: small subunit ribosomal RNA [K01979]
- 128870966: small subunit ribosomal RNA [K01979]
- 128870967: small subunit ribosomal RNA [K01979]
- 128870968: small subunit ribosomal RNA [K01979]
- 128870969: small subunit ribosomal RNA [K01979]
- 128870971: small subunit ribosomal RNA [K01979]
- 128870972: small subunit ribosomal RNA [K01979]
- 128870973: small subunit ribosomal RNA [K01979]
- 128870974: small subunit ribosomal RNA [K01979]
- 128870975: small subunit ribosomal RNA [K01979]
- 128870976: small subunit ribosomal RNA [K01979]
- 128871003: small subunit ribosomal RNA [K01979]
- 128871004: small subunit ribosomal RNA [K01979]
- 128871007: small subunit ribosomal RNA [K01979]
- 128871008: small subunit ribosomal RNA [K01979]
- 128871010: small subunit ribosomal RNA [K01979]
- 128871011: small subunit ribosomal RNA [K01979]
- 128871012: small subunit ribosomal RNA [K01979]
- 128871013: small subunit ribosomal RNA [K01979]
- 128871014: small subunit ribosomal RNA [K01979]
- 128871015: small subunit ribosomal RNA [K01979]
- 128871016: small subunit ribosomal RNA [K01979]
- 128871037: small subunit ribosomal RNA [K01979]
- 128871038: small subunit ribosomal RNA [K01979]
- 128871039: small subunit ribosomal RNA [K01979]
- 128871040: small subunit ribosomal RNA [K01979]
- 128871041: small subunit ribosomal RNA [K01979]
- 128871042: small subunit ribosomal RNA [K01979]
- 128871044: small subunit ribosomal RNA [K01979]
- 128871063: small subunit ribosomal RNA [K01979]
- 128871064: small subunit ribosomal RNA [K01979]
- 128871065: small subunit ribosomal RNA [K01979]
- 128871066: small subunit ribosomal RNA [K01979]
- 128871067: small subunit ribosomal RNA [K01979]
- 128871068: small subunit ribosomal RNA [K01979]
- 128871069: small subunit ribosomal RNA [K01979]
- 128871085: small subunit ribosomal RNA [K01979]
- 128871086: small subunit ribosomal RNA [K01979]
- 128871087: small subunit ribosomal RNA [K01979]
- 128871088: small subunit ribosomal RNA [K01979]
- 128871089: small subunit ribosomal RNA [K01979]
- 128871090: small subunit ribosomal RNA [K01979]
- 128871091: small subunit ribosomal RNA [K01979]
- 128871093: small subunit ribosomal RNA [K01979]
- 128871109: small subunit ribosomal RNA [K01979]
- 128871110: small subunit ribosomal RNA [K01979]
- 128871111: small subunit ribosomal RNA [K01979]
- 128871112: small subunit ribosomal RNA [K01979]
- 128871114: small subunit ribosomal RNA [K01979]
- 128871115: small subunit ribosomal RNA [K01979]
- 128871133: small subunit ribosomal RNA [K01979]
- 128871134: small subunit ribosomal RNA [K01979]
- 128871135: small subunit ribosomal RNA [K01979]
- 128871136: small subunit ribosomal RNA [K01979]
- 128871137: small subunit ribosomal RNA [K01979]
- 128871138: small subunit ribosomal RNA [K01979]
- 128871139: small subunit ribosomal RNA [K01979]
- 128871141: small subunit ribosomal RNA [K01979]
- 128871157: small subunit ribosomal RNA [K01979]
- 128871158: small subunit ribosomal RNA [K01979]
- 128871159: small subunit ribosomal RNA [K01979]
- 128871160: small subunit ribosomal RNA [K01979]
- 128871162: small subunit ribosomal RNA [K01979]
- 128871163: small subunit ribosomal RNA [K01979]
- 128871164: small subunit ribosomal RNA [K01979]
- 128871179: small subunit ribosomal RNA [K01979]
- 128871180: small subunit ribosomal RNA [K01979]
- 128871181: small subunit ribosomal RNA [K01979]
- 128871182: small subunit ribosomal RNA [K01979]
- 128871183: small subunit ribosomal RNA [K01979]
- 128871184: small subunit ribosomal RNA [K01979]
- 128871200: small subunit ribosomal RNA [K01979]
- 128871202: small subunit ribosomal RNA [K01979]
- 128871203: small subunit ribosomal RNA [K01979]
- 128871204: small subunit ribosomal RNA [K01979]
- 128871205: small subunit ribosomal RNA [K01979]
- 128871223: small subunit ribosomal RNA [K01979]
- 128871224: small subunit ribosomal RNA [K01979]
- 128871227: small subunit ribosomal RNA [K01979]
- 128871234: small subunit ribosomal RNA [K01979]
- 128871235: small subunit ribosomal RNA [K01979]
- 128871246: small subunit ribosomal RNA [K01979]
- 128871247: small subunit ribosomal RNA [K01979]
- 128871251: small subunit ribosomal RNA [K01979]
- 128871252: small subunit ribosomal RNA [K01979]
- 128871257: small subunit ribosomal RNA [K01979]
- 128871258: small subunit ribosomal RNA [K01979]
- 128871264: small subunit ribosomal RNA [K01979]
- 128871265: small subunit ribosomal RNA [K01979]
- 128871269: small subunit ribosomal RNA [K01979]
- 128871274: small subunit ribosomal RNA [K01979]
- 128871275: small subunit ribosomal RNA [K01979]
- 128871281: small subunit ribosomal RNA [K01979]
- 128871282: small subunit ribosomal RNA [K01979]
- 128871287: small subunit ribosomal RNA [K01979]
- 128871288: small subunit ribosomal RNA [K01979]
- 128871294: small subunit ribosomal RNA [K01979]
- 128871295: small subunit ribosomal RNA [K01979]
- 128871299: small subunit ribosomal RNA [K01979]
- 128871300: small subunit ribosomal RNA [K01979]
- 128871306: small subunit ribosomal RNA [K01979]
- 128871307: small subunit ribosomal RNA [K01979]
- 128871315: small subunit ribosomal RNA [K01979]
- 128871316: small subunit ribosomal RNA [K01979]
- 128871321: small subunit ribosomal RNA [K01979]
- 128871322: small subunit ribosomal RNA [K01979]
- 128871331: small subunit ribosomal RNA [K01979]
- 128871332: small subunit ribosomal RNA [K01979]
- 128871337: small subunit ribosomal RNA [K01979]
- 128871338: small subunit ribosomal RNA [K01979]
- 128871343: small subunit ribosomal RNA [K01979]
- 128871349: small subunit ribosomal RNA [K01979]
- 128871350: small subunit ribosomal RNA [K01979]
- 128871355: small subunit ribosomal RNA [K01979]
- 128871359: small subunit ribosomal RNA [K01979]
- 128871365: small subunit ribosomal RNA [K01979]
- 128871369: small subunit ribosomal RNA [K01979]
- 128871374: small subunit ribosomal RNA [K01979]
- 128871375: small subunit ribosomal RNA [K01979]
- 128871378: small subunit ribosomal RNA [K01979]
- 128871382: small subunit ribosomal RNA [K01979]
- 128871387: small subunit ribosomal RNA [K01979]
- 128871392: small subunit ribosomal RNA [K01979]
- 128871393: small subunit ribosomal RNA [K01979]
- 128871397: small subunit ribosomal RNA [K01979]
- 128871399: small subunit ribosomal RNA [K01979]
- 128871404: small subunit ribosomal RNA [K01979]
- 128871408: small subunit ribosomal RNA [K01979]
- 128871409: small subunit ribosomal RNA [K01979]
- 128871414: small subunit ribosomal RNA [K01979]
- 128871419: small subunit ribosomal RNA [K01979]
- 128871420: small subunit ribosomal RNA [K01979]
- 128871426: small subunit ribosomal RNA [K01979]
- 128871430: small subunit ribosomal RNA [K01979]
- 128871431: small subunit ribosomal RNA [K01979]
- 128871435: small subunit ribosomal RNA [K01979]
- 128871436: small subunit ribosomal RNA [K01979]
- 128871440: small subunit ribosomal RNA [K01979]
- 128871441: small subunit ribosomal RNA [K01979]
- 128871444: small subunit ribosomal RNA [K01979]
- 128871445: small subunit ribosomal RNA [K01979]
- 128871447: small subunit ribosomal RNA [K01979]
- 128871449: small subunit ribosomal RNA [K01979]
- 128871454: small subunit ribosomal RNA [K01979]
- 128871455: small subunit ribosomal RNA [K01979]
- 128871459: small subunit ribosomal RNA [K01979]
- 128871462: small subunit ribosomal RNA [K01979]
- 128871468: small subunit ribosomal RNA [K01979]
- 128871472: small subunit ribosomal RNA [K01979]
- 128871475: small subunit ribosomal RNA [K01979]
- 128871478: small subunit ribosomal RNA [K01979]
- 128871479: small subunit ribosomal RNA [K01979]
- 128871483: small subunit ribosomal RNA [K01979]
- 128871487: small subunit ribosomal RNA [K01979]
- 128871492: small subunit ribosomal RNA [K01979]
- 128871496: small subunit ribosomal RNA [K01979]
- 128871499: small subunit ribosomal RNA [K01979]
- 128871505: small subunit ribosomal RNA [K01979]
- 128871508: small subunit ribosomal RNA [K01979]
- 128871514: small subunit ribosomal RNA [K01979]
- 128870507: 5.8S ribosomal RNA [K01986]
- 128870519: 5.8S ribosomal RNA [K01986]
- 128870531: 5.8S ribosomal RNA [K01986]
- 128870541: 5.8S ribosomal RNA [K01986]
- 128870542: 5.8S ribosomal RNA [K01986]
- 128870645: 5.8S ribosomal RNA [K01986]
- 128870653: 5.8S ribosomal RNA [K01986]
- 128870662: 5.8S ribosomal RNA [K01986]
- 128870672: 5.8S ribosomal RNA [K01986]
- 128870674: 5.8S ribosomal RNA [K01986]
- 128870676: 5.8S ribosomal RNA [K01986]
- 128870682: 5.8S ribosomal RNA [K01986]
- 128870689: 5.8S ribosomal RNA [K01986]
- 128870690: 5.8S ribosomal RNA [K01986]
- 128870693: 5.8S ribosomal RNA [K01986]
- 128870694: 5.8S ribosomal RNA [K01986]
- 128870695: 5.8S ribosomal RNA [K01986]
- 128870696: 5.8S ribosomal RNA [K01986]
- 128870697: 5.8S ribosomal RNA [K01986]
- 128870698: 5.8S ribosomal RNA [K01986]
- 128870699: 5.8S ribosomal RNA [K01986]
- 128870700: 5.8S ribosomal RNA [K01986]
- 128870701: 5.8S ribosomal RNA [K01986]
- 128870702: 5.8S ribosomal RNA [K01986]
- 128870703: 5.8S ribosomal RNA [K01986]
- 128870704: 5.8S ribosomal RNA [K01986]
- 128870705: 5.8S ribosomal RNA [K01986]
- 128870706: 5.8S ribosomal RNA [K01986]
- 128870712: 5.8S ribosomal RNA [K01986]
- 128870723: 5.8S ribosomal RNA [K01986]
- 128870734: 5.8S ribosomal RNA [K01986]
- 128870741: 5.8S ribosomal RNA [K01986]
- 128870747: 5.8S ribosomal RNA [K01986]
- 128870751: 5.8S ribosomal RNA [K01986]
- 128870752: 5.8S ribosomal RNA [K01986]
- 128870753: 5.8S ribosomal RNA [K01986]
- 128870754: 5.8S ribosomal RNA [K01986]
- 128870756: 5.8S ribosomal RNA [K01986]
- 128870757: 5.8S ribosomal RNA [K01986]
- 128870758: 5.8S ribosomal RNA [K01986]
- 128870759: 5.8S ribosomal RNA [K01986]
- 128870760: 5.8S ribosomal RNA [K01986]
- 128870761: 5.8S ribosomal RNA [K01986]
- 128870762: 5.8S ribosomal RNA [K01986]
- 128870763: 5.8S ribosomal RNA [K01986]
- 128870764: 5.8S ribosomal RNA [K01986]
- 128870765: 5.8S ribosomal RNA [K01986]
- 128870773: 5.8S ribosomal RNA [K01986]
- 128870785: 5.8S ribosomal RNA [K01986]
- 128870795: 5.8S ribosomal RNA [K01986]
- 128870802: 5.8S ribosomal RNA [K01986]
- 128870808: 5.8S ribosomal RNA [K01986]
- 128870812: 5.8S ribosomal RNA [K01986]
- 128870813: 5.8S ribosomal RNA [K01986]
- 128870814: 5.8S ribosomal RNA [K01986]
- 128870815: 5.8S ribosomal RNA [K01986]
- 128870816: 5.8S ribosomal RNA [K01986]
- 128870817: 5.8S ribosomal RNA [K01986]
- 128870818: 5.8S ribosomal RNA [K01986]
- 128870819: 5.8S ribosomal RNA [K01986]
- 128870820: 5.8S ribosomal RNA [K01986]
- 128870821: 5.8S ribosomal RNA [K01986]
- 128870822: 5.8S ribosomal RNA [K01986]
- 128870823: 5.8S ribosomal RNA [K01986]
- 128870824: 5.8S ribosomal RNA [K01986]
- 128870825: 5.8S ribosomal RNA [K01986]
- 128870832: 5.8S ribosomal RNA [K01986]
- 128870844: 5.8S ribosomal RNA [K01986]
- 128870856: 5.8S ribosomal RNA [K01986]
- 128870862: 5.8S ribosomal RNA [K01986]
- 128870864: 5.8S ribosomal RNA [K01986]
- 128870865: 5.8S ribosomal RNA [K01986]
- 128870866: 5.8S ribosomal RNA [K01986]
- 128870867: 5.8S ribosomal RNA [K01986]
- 128870868: 5.8S ribosomal RNA [K01986]
- 128870869: 5.8S ribosomal RNA [K01986]
- 128870870: 5.8S ribosomal RNA [K01986]
- 128870872: 5.8S ribosomal RNA [K01986]
- 128870873: 5.8S ribosomal RNA [K01986]
- 128870874: 5.8S ribosomal RNA [K01986]
- 128870875: 5.8S ribosomal RNA [K01986]
- 128870876: 5.8S ribosomal RNA [K01986]
- 128870877: 5.8S ribosomal RNA [K01986]
- 128870886: 5.8S ribosomal RNA [K01986]
- 128870897: 5.8S ribosomal RNA [K01986]
- 128870908: 5.8S ribosomal RNA [K01986]
- 128870914: 5.8S ribosomal RNA [K01986]
- 128870915: 5.8S ribosomal RNA [K01986]
- 128870916: 5.8S ribosomal RNA [K01986]
- 128870917: 5.8S ribosomal RNA [K01986]
- 128870918: 5.8S ribosomal RNA [K01986]
- 128870919: 5.8S ribosomal RNA [K01986]
- 128870920: 5.8S ribosomal RNA [K01986]
- 128870925: 5.8S ribosomal RNA [K01986]
- 128870935: 5.8S ribosomal RNA [K01986]
- 128870945: 5.8S ribosomal RNA [K01986]
- 128870946: 5.8S ribosomal RNA [K01986]
- 128870947: 5.8S ribosomal RNA [K01986]
- 128870948: 5.8S ribosomal RNA [K01986]
- 128870949: 5.8S ribosomal RNA [K01986]
- 128870950: 5.8S ribosomal RNA [K01986]
- 128870951: 5.8S ribosomal RNA [K01986]
- 128870952: 5.8S ribosomal RNA [K01986]
- 128870953: 5.8S ribosomal RNA [K01986]
- 128870954: 5.8S ribosomal RNA [K01986]
- 128870955: 5.8S ribosomal RNA [K01986]
- 128870956: 5.8S ribosomal RNA [K01986]
- 128870957: 5.8S ribosomal RNA [K01986]
- 128870958: 5.8S ribosomal RNA [K01986]
- 128870959: 5.8S ribosomal RNA [K01986]
- 128870970: 5.8S ribosomal RNA [K01986]
- 128870980: 5.8S ribosomal RNA [K01986]
- 128870992: 5.8S ribosomal RNA [K01986]
- 128870996: 5.8S ribosomal RNA [K01986]
- 128870997: 5.8S ribosomal RNA [K01986]
- 128870998: 5.8S ribosomal RNA [K01986]
- 128870999: 5.8S ribosomal RNA [K01986]
- 128871000: 5.8S ribosomal RNA [K01986]
- 128871001: 5.8S ribosomal RNA [K01986]
- 128871002: 5.8S ribosomal RNA [K01986]
- 128871009: 5.8S ribosomal RNA [K01986]
- 128871020: 5.8S ribosomal RNA [K01986]
- 128871029: 5.8S ribosomal RNA [K01986]
- 128871030: 5.8S ribosomal RNA [K01986]
- 128871032: 5.8S ribosomal RNA [K01986]
- 128871033: 5.8S ribosomal RNA [K01986]
- 128871034: 5.8S ribosomal RNA [K01986]
- 128871035: 5.8S ribosomal RNA [K01986]
- 128871043: 5.8S ribosomal RNA [K01986]
- 128871054: 5.8S ribosomal RNA [K01986]
- 128871056: 5.8S ribosomal RNA [K01986]
- 128871057: 5.8S ribosomal RNA [K01986]
- 128871058: 5.8S ribosomal RNA [K01986]
- 128871059: 5.8S ribosomal RNA [K01986]
- 128871060: 5.8S ribosomal RNA [K01986]
- 128871062: 5.8S ribosomal RNA [K01986]
- 128871070: 5.8S ribosomal RNA [K01986]
- 128871078: 5.8S ribosomal RNA [K01986]
- 128871079: 5.8S ribosomal RNA [K01986]
- 128871080: 5.8S ribosomal RNA [K01986]
- 128871081: 5.8S ribosomal RNA [K01986]
- 128871082: 5.8S ribosomal RNA [K01986]
- 128871083: 5.8S ribosomal RNA [K01986]
- 128871084: 5.8S ribosomal RNA [K01986]
- 128871092: 5.8S ribosomal RNA [K01986]
- 128871103: 5.8S ribosomal RNA [K01986]
- 128871105: 5.8S ribosomal RNA [K01986]
- 128871106: 5.8S ribosomal RNA [K01986]
- 128871107: 5.8S ribosomal RNA [K01986]
- 128871108: 5.8S ribosomal RNA [K01986]
- 128871116: 5.8S ribosomal RNA [K01986]
- 128871125: 5.8S ribosomal RNA [K01986]
- 128871126: 5.8S ribosomal RNA [K01986]
- 128871127: 5.8S ribosomal RNA [K01986]
- 128871128: 5.8S ribosomal RNA [K01986]
- 128871130: 5.8S ribosomal RNA [K01986]
- 128871131: 5.8S ribosomal RNA [K01986]
- 128871132: 5.8S ribosomal RNA [K01986]
- 128871140: 5.8S ribosomal RNA [K01986]
- 128871150: 5.8S ribosomal RNA [K01986]
- 128871151: 5.8S ribosomal RNA [K01986]
- 128871152: 5.8S ribosomal RNA [K01986]
- 128871153: 5.8S ribosomal RNA [K01986]
- 128871154: 5.8S ribosomal RNA [K01986]
- 128871156: 5.8S ribosomal RNA [K01986]
- 128871166: 5.8S ribosomal RNA [K01986]
- 128871173: 5.8S ribosomal RNA [K01986]
- 128871174: 5.8S ribosomal RNA [K01986]
- 128871175: 5.8S ribosomal RNA [K01986]
- 128871176: 5.8S ribosomal RNA [K01986]
- 128871177: 5.8S ribosomal RNA [K01986]
- 128871178: 5.8S ribosomal RNA [K01986]
- 128871186: 5.8S ribosomal RNA [K01986]
- 128871194: 5.8S ribosomal RNA [K01986]
- 128871195: 5.8S ribosomal RNA [K01986]
- 128871196: 5.8S ribosomal RNA [K01986]
- 128871198: 5.8S ribosomal RNA [K01986]
- 128871209: 5.8S ribosomal RNA [K01986]
- 128871213: 5.8S ribosomal RNA [K01986]
- 128871214: 5.8S ribosomal RNA [K01986]
- 128871215: 5.8S ribosomal RNA [K01986]
- 128871216: 5.8S ribosomal RNA [K01986]
- 128871221: 5.8S ribosomal RNA [K01986]
- 128871222: 5.8S ribosomal RNA [K01986]
- 128871226: 5.8S ribosomal RNA [K01986]
- 128871231: 5.8S ribosomal RNA [K01986]
- 128871233: 5.8S ribosomal RNA [K01986]
- 128871240: 5.8S ribosomal RNA [K01986]
- 128871244: 5.8S ribosomal RNA [K01986]
- 128871245: 5.8S ribosomal RNA [K01986]
- 128871248: 5.8S ribosomal RNA [K01986]
- 128871250: 5.8S ribosomal RNA [K01986]
- 128871254: 5.8S ribosomal RNA [K01986]
- 128871256: 5.8S ribosomal RNA [K01986]
- 128871260: 5.8S ribosomal RNA [K01986]
- 128871263: 5.8S ribosomal RNA [K01986]
- 128871268: 5.8S ribosomal RNA [K01986]
- 128871272: 5.8S ribosomal RNA [K01986]
- 128871276: 5.8S ribosomal RNA [K01986]
- 128871279: 5.8S ribosomal RNA [K01986]
- 128871280: 5.8S ribosomal RNA [K01986]
- 128871283: 5.8S ribosomal RNA [K01986]
- 128871286: 5.8S ribosomal RNA [K01986]
- 128871290: 5.8S ribosomal RNA [K01986]
- 128871296: 5.8S ribosomal RNA [K01986]
- 128871298: 5.8S ribosomal RNA [K01986]
- 128871303: 5.8S ribosomal RNA [K01986]
- 128871305: 5.8S ribosomal RNA [K01986]
- 128871312: 5.8S ribosomal RNA [K01986]
- 128871314: 5.8S ribosomal RNA [K01986]
- 128871319: 5.8S ribosomal RNA [K01986]
- 128871320: 5.8S ribosomal RNA [K01986]
- 128871328: 5.8S ribosomal RNA [K01986]
- 128871330: 5.8S ribosomal RNA [K01986]
- 128871334: 5.8S ribosomal RNA [K01986]
- 128871336: 5.8S ribosomal RNA [K01986]
- 128871340: 5.8S ribosomal RNA [K01986]
- 128871342: 5.8S ribosomal RNA [K01986]
- 128871345: 5.8S ribosomal RNA [K01986]
- 128871348: 5.8S ribosomal RNA [K01986]
- 128871352: 5.8S ribosomal RNA [K01986]
- 128871354: 5.8S ribosomal RNA [K01986]
- 128871357: 5.8S ribosomal RNA [K01986]
- 128871358: 5.8S ribosomal RNA [K01986]
- 128871363: 5.8S ribosomal RNA [K01986]
- 128871367: 5.8S ribosomal RNA [K01986]
- 128871368: 5.8S ribosomal RNA [K01986]
- 128871372: 5.8S ribosomal RNA [K01986]
- 128871373: 5.8S ribosomal RNA [K01986]
- 128871377: 5.8S ribosomal RNA [K01986]
- 128871381: 5.8S ribosomal RNA [K01986]
- 128871385: 5.8S ribosomal RNA [K01986]
- 128871386: 5.8S ribosomal RNA [K01986]
- 128871390: 5.8S ribosomal RNA [K01986]
- 128871391: 5.8S ribosomal RNA [K01986]
- 128871395: 5.8S ribosomal RNA [K01986]
- 128871396: 5.8S ribosomal RNA [K01986]
- 128871401: 5.8S ribosomal RNA [K01986]
- 128871403: 5.8S ribosomal RNA [K01986]
- 128871406: 5.8S ribosomal RNA [K01986]
- 128871407: 5.8S ribosomal RNA [K01986]
- 128871412: 5.8S ribosomal RNA [K01986]
- 128871413: 5.8S ribosomal RNA [K01986]
- 128871417: 5.8S ribosomal RNA [K01986]
- 128871418: 5.8S ribosomal RNA [K01986]
- 128871422: 5.8S ribosomal RNA [K01986]
- 128871425: 5.8S ribosomal RNA [K01986]
- 128871428: 5.8S ribosomal RNA [K01986]
- 128871429: 5.8S ribosomal RNA [K01986]
- 128871433: 5.8S ribosomal RNA [K01986]
- 128871434: 5.8S ribosomal RNA [K01986]
- 128871438: 5.8S ribosomal RNA [K01986]
- 128871443: 5.8S ribosomal RNA [K01986]
- 128871448: 5.8S ribosomal RNA [K01986]
- 128871452: 5.8S ribosomal RNA [K01986]
- 128871453: 5.8S ribosomal RNA [K01986]
- 128871457: 5.8S ribosomal RNA [K01986]
- 128871458: 5.8S ribosomal RNA [K01986]
- 128871461: 5.8S ribosomal RNA [K01986]
- 128871467: 5.8S ribosomal RNA [K01986]
- 128871471: 5.8S ribosomal RNA [K01986]
- 128871474: 5.8S ribosomal RNA [K01986]
- 128871477: 5.8S ribosomal RNA [K01986]
- 128871481: 5.8S ribosomal RNA [K01986]
- 128871485: 5.8S ribosomal RNA [K01986]
- 128871486: 5.8S ribosomal RNA [K01986]
- 128871489: 5.8S ribosomal RNA [K01986]
- 128871491: 5.8S ribosomal RNA [K01986]
- 128871495: 5.8S ribosomal RNA [K01986]
- 128871498: 5.8S ribosomal RNA [K01986]
- 128871501: 5.8S ribosomal RNA [K01986]
- 128871504: 5.8S ribosomal RNA [K01986]
- 128871507: 5.8S ribosomal RNA [K01986]
- 128871513: 5.8S ribosomal RNA [K01986]
- 128870744: large subunit ribosomal RNA [K01982]
- 128870789: large subunit ribosomal RNA [K01982]
- 128870790: large subunit ribosomal RNA [K01982]
- 128870791: large subunit ribosomal RNA [K01982]
- 128870792: large subunit ribosomal RNA [K01982]
- 128870793: large subunit ribosomal RNA [K01982]
- 128870794: large subunit ribosomal RNA [K01982]
- 128870796: large subunit ribosomal RNA [K01982]
- 128870797: large subunit ribosomal RNA [K01982]
- 128870798: large subunit ribosomal RNA [K01982]
- 128870799: large subunit ribosomal RNA [K01982]
- 128870800: large subunit ribosomal RNA [K01982]
- 128870848: large subunit ribosomal RNA [K01982]
- 128870850: large subunit ribosomal RNA [K01982]
- 128870851: large subunit ribosomal RNA [K01982]
- 128870852: large subunit ribosomal RNA [K01982]
- 128870853: large subunit ribosomal RNA [K01982]
- 128870854: large subunit ribosomal RNA [K01982]
- 128870857: large subunit ribosomal RNA [K01982]
- 128870858: large subunit ribosomal RNA [K01982]
- 128870859: large subunit ribosomal RNA [K01982]
- 128870860: large subunit ribosomal RNA [K01982]
- 128870932: large subunit ribosomal RNA [K01982]
- 128870933: large subunit ribosomal RNA [K01982]
- 128870934: large subunit ribosomal RNA [K01982]
- 128870936: large subunit ribosomal RNA [K01982]
- 128870937: large subunit ribosomal RNA [K01982]
- 128871094: large subunit ribosomal RNA [K01982]
- 128871095: large subunit ribosomal RNA [K01982]
- 128871096: large subunit ribosomal RNA [K01982]
- 128871117: large subunit ribosomal RNA [K01982]
- 128871118: large subunit ribosomal RNA [K01982]
- 128871142: large subunit ribosomal RNA [K01982]
- 128871143: large subunit ribosomal RNA [K01982]
- 128871144: large subunit ribosomal RNA [K01982]
- 128871145: large subunit ribosomal RNA [K01982]
- 128871165: large subunit ribosomal RNA [K01982]
- 128871167: large subunit ribosomal RNA [K01982]
- 128871168: large subunit ribosomal RNA [K01982]
- 128871169: large subunit ribosomal RNA [K01982]
- 128871206: large subunit ribosomal RNA [K01982]
- 128871207: large subunit ribosomal RNA [K01982]
- 128871208: large subunit ribosomal RNA [K01982]
- 128871210: large subunit ribosomal RNA [K01982]
- 128871211: large subunit ribosomal RNA [K01982]
- 128871228: large subunit ribosomal RNA [K01982]
- 128871241: large subunit ribosomal RNA [K01982]
- 128871259: large subunit ribosomal RNA [K01982]
- 128871267: large subunit ribosomal RNA [K01982]
- 128871270: large subunit ribosomal RNA [K01982]
- 128871271: large subunit ribosomal RNA [K01982]
- 128871277: large subunit ribosomal RNA [K01982]
- 128871284: large subunit ribosomal RNA [K01982]
- 128871289: large subunit ribosomal RNA [K01982]
- 128871291: large subunit ribosomal RNA [K01982]
- 128871304: large subunit ribosomal RNA [K01982]
- 128871308: large subunit ribosomal RNA [K01982]
- 128871313: large subunit ribosomal RNA [K01982]
- 128871318: large subunit ribosomal RNA [K01982]
- 128871329: large subunit ribosomal RNA [K01982]
- 128871333: large subunit ribosomal RNA [K01982]
- 128871339: large subunit ribosomal RNA [K01982]
- 128871347: large subunit ribosomal RNA [K01982]
- 128871351: large subunit ribosomal RNA [K01982]
- 128871356: large subunit ribosomal RNA [K01982]
- 128871360: large subunit ribosomal RNA [K01982]
- 128871366: large subunit ribosomal RNA [K01982]
- 128871370: large subunit ribosomal RNA [K01982]
- 128871376: large subunit ribosomal RNA [K01982]
- 128871379: large subunit ribosomal RNA [K01982]
- 128871383: large subunit ribosomal RNA [K01982]
- 128871384: large subunit ribosomal RNA [K01982]
- 128871394: large subunit ribosomal RNA [K01982]
- 128871400: large subunit ribosomal RNA [K01982]
- 128871405: large subunit ribosomal RNA [K01982]
- 128871410: large subunit ribosomal RNA [K01982]
- 128871415: large subunit ribosomal RNA [K01982]
- 128871416: large subunit ribosomal RNA [K01982]
- 128871421: large subunit ribosomal RNA [K01982]
- 128871432: large subunit ribosomal RNA [K01982]
- 128871437: large subunit ribosomal RNA [K01982]
- 128871442: large subunit ribosomal RNA [K01982]
- 128871446: large subunit ribosomal RNA [K01982]
- 128871456: large subunit ribosomal RNA [K01982]
- 128871460: large subunit ribosomal RNA [K01982]
- 128871463: large subunit ribosomal RNA [K01982]
- 128871469: large subunit ribosomal RNA [K01982]
- 128871473: large subunit ribosomal RNA [K01982]
- 128871480: large subunit ribosomal RNA [K01982]
- 128871484: large subunit ribosomal RNA [K01982]
- 128871500: large subunit ribosomal RNA [K01982]
- 128871506: large subunit ribosomal RNA [K01982]
- 128856130: 5S ribosomal RNA [K01981]
- 128859400: 5S ribosomal RNA [K01981]
- 128859435: 5S ribosomal RNA [K01981]
- 128865455: 5S ribosomal RNA [K01981]
- 128865457: 5S ribosomal RNA [K01981]
- 128865458: 5S ribosomal RNA [K01981]
- 128865459: 5S ribosomal RNA [K01981]
- 128865460: 5S ribosomal RNA [K01981]
- 128865461: 5S ribosomal RNA [K01981]
- 128865462: 5S ribosomal RNA [K01981]
- 128865463: 5S ribosomal RNA [K01981]
- 128865464: 5S ribosomal RNA [K01981]
- 128865465: 5S ribosomal RNA [K01981]
- 128865466: 5S ribosomal RNA [K01981]
- 128865467: 5S ribosomal RNA [K01981]
- 128865468: 5S ribosomal RNA [K01981]
- 128865469: 5S ribosomal RNA [K01981]
- 128865475: 5S ribosomal RNA [K01981]
- 128865481: 5S ribosomal RNA [K01981]
- 128865492: 5S ribosomal RNA [K01981]
- 128865503: 5S ribosomal RNA [K01981]
- 128865511: 5S ribosomal RNA [K01981]
- 128865512: 5S ribosomal RNA [K01981]
- 128865513: 5S ribosomal RNA [K01981]
- 128865514: 5S ribosomal RNA [K01981]
- 128865515: 5S ribosomal RNA [K01981]
- 128865516: 5S ribosomal RNA [K01981]
- 128865517: 5S ribosomal RNA [K01981]
- 128865518: 5S ribosomal RNA [K01981]
- 128865519: 5S ribosomal RNA [K01981]
- 128865521: 5S ribosomal RNA [K01981]
- 128865522: 5S ribosomal RNA [K01981]
- 128865523: 5S ribosomal RNA [K01981]
- 128865524: 5S ribosomal RNA [K01981]
- 128865525: 5S ribosomal RNA [K01981]
- 128865526: 5S ribosomal RNA [K01981]
- 128865527: 5S ribosomal RNA [K01981]
- 128865528: 5S ribosomal RNA [K01981]
- 128865529: 5S ribosomal RNA [K01981]
- 128865530: 5S ribosomal RNA [K01981]
- 128865532: 5S ribosomal RNA [K01981]
- 128865533: 5S ribosomal RNA [K01981]
- 128865534: 5S ribosomal RNA [K01981]
- 128865535: 5S ribosomal RNA [K01981]
- 128865536: 5S ribosomal RNA [K01981]
- 128865537: 5S ribosomal RNA [K01981]
- 128865538: 5S ribosomal RNA [K01981]
- 128865539: 5S ribosomal RNA [K01981]
- 128865540: 5S ribosomal RNA [K01981]
- 128865541: 5S ribosomal RNA [K01981]
- 128865542: 5S ribosomal RNA [K01981]
- 128865543: 5S ribosomal RNA [K01981]
- 128865544: 5S ribosomal RNA [K01981]
- 128865545: 5S ribosomal RNA [K01981]
- 128865546: 5S ribosomal RNA [K01981]
- 128865547: 5S ribosomal RNA [K01981]
- 128865548: 5S ribosomal RNA [K01981]
- 128865549: 5S ribosomal RNA [K01981]
- 128865550: 5S ribosomal RNA [K01981]
- 128865551: 5S ribosomal RNA [K01981]
- 128865552: 5S ribosomal RNA [K01981]
- 128865553: 5S ribosomal RNA [K01981]
- 128865554: 5S ribosomal RNA [K01981]
- 128865555: 5S ribosomal RNA [K01981]
- 128865556: 5S ribosomal RNA [K01981]
- 128870506: 5S ribosomal RNA [K01981]
- 128856164: small nucleolar RNA U3 [K14483]
- 128868986: small nucleolar RNA U3 [K14483]
- 128868987: small nucleolar RNA U3 [K14483]
- 128868988: small nucleolar RNA U3 [K14483]
- 128868989: small nucleolar RNA U3 [K14483]
